Organism: Lolium perenne
Source: MapMan bin assignment (PLAZA 5.0)

Transcription factor (3):
V3.Lp_chr3_0G22926, V3.Lp_chr3_0G22932, V3.Lp_chr4_0G3190

MapMan bin: External stimuli response > temperature > cold response > ICE-CBF cold acclimation transcriptional cascade
Identifier: 26.4.3.4
Parent bin: External stimuli response > temperature > cold response
Child terms with annotated genes: External stimuli response > temperature > cold response > ICE-CBF cold acclimation transcriptional cascade > transcription factor (ICE1/2) (3)
